# Vesicle trafficking > post-Golgi trafficking > vesicle tethering > RAB5-RAB7-dependent pathway > MON1-CCZ1 RAB7 nucleotide exchange factor complex > component MON1/SAND

Organism: Micromonas commoda
Source: MapMan bin assignment (PLAZA 5.0)

Genes assigned to this bin (1):
- MCO05G084

Identifier: 22.3.4.5.5.1
Parent bin: Vesicle trafficking > post-Golgi trafficking > vesicle tethering > RAB5-RAB7-dependent pathway > MON1-CCZ1 RAB7 nucleotide exchange factor complex
